Glycolysis / Gluconeogenesis - Shewanella amazonensis
KEGG pathway saz00010
Organism: Shewanella amazonensis (Prokaryotes > Bacteria > other Gammaproteobacteria > Shewanella)
Derived from the reference map by orthology, which does not show that the pathway is active here.
Class: Metabolism > Carbohydrate metabolism

Glycolysis is the process of converting glucose into pyruvate and generating small amounts of ATP (energy) and NADH (reducing power). It is a central pathway that produces important precursor metabolites: six-carbon compounds of glucose-6P and fructose-6P and three-carbon compounds of glycerone-P, glyceraldehyde-3P, glycerate-3P, phosphoenolpyruvate, and pyruvate. Acetyl-CoA, another important precursor metabolite, is produced by oxidative decarboxylation of pyruvate. When the enzyme genes of this pathway are examined in completely sequenced genomes, the reaction steps of three-carbon compounds from glycerone-P to pyruvate form a conserved core module, which is found in almost all organisms and which sometimes contains operon structures in bacterial genomes. Gluconeogenesis is a synthesis pathway of glucose from noncarbohydrate precursors. It is essentially a reversal of glycolysis with minor variations of alternative paths.

Gluconeogenesis, oxaloacetate => fructose-6P (module M00003, complete in this genome)
1. Oxaloacetate => Phosphoenolpyruvate. ATP + Oxaloacetate <=> ADP + Phosphoenolpyruvate + CO2 (R00341, EC 4.1.1.49). Catalysed by phosphoenolpyruvate carboxykinase (ATP): Sama_0165.
2. Phosphoenolpyruvate <=> 2-Phospho-D-glycerate. 2-Phospho-D-glycerate <=> Phosphoenolpyruvate + H2O (R00658, EC 4.2.1.11). Catalysed by enolase 1/2/3: Sama_1036.
3. 2-Phospho-D-glycerate <=> 3-Phospho-D-glycerate (R01518, EC 5.4.2.12). Catalysed by 2,3-bisphosphoglycerate-independent phosphoglycerate mutase: Sama_0060.
4. 3-Phospho-D-glycerate <=> 3-Phospho-D-glyceroyl phosphate. ATP + 3-Phospho-D-glycerate <=> ADP + 3-Phospho-D-glyceroyl phosphate (R01512, EC 2.7.2.3). Catalysed by phosphoglycerate kinase: Sama_2757.
5. 3-Phospho-D-glyceroyl phosphate <=> D-Glyceraldehyde 3-phosphate. D-Glyceraldehyde 3-phosphate + Orthophosphate + NAD+ <=> 3-Phospho-D-glyceroyl phosphate + NADH + H+ (R01061, EC 1.2.1.12). Catalysed by glyceraldehyde 3-phosphate dehydrogenase (phosphorylating): Sama_1806, Sama_1808.
6. D-Glyceraldehyde 3-phosphate <=> Glycerone phosphate (R01015, EC 5.3.1.1). Catalysed by triosephosphate isomerase (TIM): Sama_0957.
7. Glycerone phosphate + D-Glyceraldehyde 3-phosphate <=> D-Fructose 1,6-bisphosphate. D-Fructose 1,6-bisphosphate <=> Glycerone phosphate + D-Glyceraldehyde 3-phosphate (R01068, EC 4.1.2.13). Catalysed by fructose-bisphosphate aldolase, class II: Sama_2756.
8. D-Fructose 1,6-bisphosphate => D-Fructose 6-phosphate. D-Fructose 1,6-bisphosphate + H2O <=> D-Fructose 6-phosphate + Orthophosphate (R00762, EC 3.1.3.11). Catalysed by fructose-1,6-bisphosphatase I: Sama_0599.

Pyruvate oxidation, pyruvate => acetyl-CoA (module M00307, complete in this genome)
1. Pyruvate + Thiamin diphosphate => 2-(alpha-Hydroxyethyl)thiamine diphosphate. Pyruvate + Thiamin diphosphate <=> 2-(alpha-Hydroxyethyl)thiamine diphosphate + CO2 (R00014, EC 1.2.4.1). Catalysed by pyruvate dehydrogenase E1 component: Sama_0375.
2. 2-(alpha-Hydroxyethyl)thiamine diphosphate + Enzyme N6-(lipoyl)lysine <=> [Dihydrolipoyllysine-residue acetyltransferase] S-acetyldihydrolipoyllysine + Thiamin diphosphate (R03270, EC 1.2.4.1). Catalysed by pyruvate dehydrogenase E1 component: Sama_0375.
3. [Dihydrolipoyllysine-residue acetyltransferase] S-acetyldihydrolipoyllysine <=> Acetyl-CoA + Enzyme N6-(dihydrolipoyl)lysine. Acetyl-CoA + Enzyme N6-(dihydrolipoyl)lysine <=> CoA + [Dihydrolipoyllysine-residue acetyltransferase] S-acetyldihydrolipoyllysine (R02569, EC 2.3.1.12). Catalysed by pyruvate dehydrogenase E2 component (dihydrolipoyllysine-residue acetyltransferase): Sama_0376.
- Alternative to steps 1-3: Pyruvate => Acetyl-CoA. Pyruvate + CoA + NAD+ <=> Acetyl-CoA + CO2 + NADH + H+ (R00209, EC 1.2.1.104). Catalysed by pyruvate dehydrogenase E1 component: Sama_0375; dihydrolipoyl dehydrogenase: Sama_0377; pyruvate dehydrogenase E2 component (dihydrolipoyllysine-residue acetyltransferase): Sama_0376.
4. Enzyme N6-(dihydrolipoyl)lysine <=> Enzyme N6-(lipoyl)lysine. Enzyme N6-(dihydrolipoyl)lysine + NAD+ <=> Enzyme N6-(lipoyl)lysine + NADH + H+ (R07618, EC 1.8.1.4). Catalysed by dihydrolipoyl dehydrogenase: Sama_0377.

Glycolysis (Embden-Meyerhof pathway), glucose => pyruvate (module M00001, partly present)
1. alpha-D-Glucose => alpha-D-Glucose 6-phosphate. Reaction R01786 or R02189 or R09085. No gene is listed for this step.
2. alpha-D-Glucose 6-phosphate <=> D-Fructose 6-phosphate (R13199, EC 5.3.1.9). Catalysed by glucose-6-phosphate isomerase: Sama_0912.
3. D-Fructose 6-phosphate => D-Fructose 1,6-bisphosphate. Reaction R00756 or R05805. No gene is listed for this step.
4. D-Fructose 1,6-bisphosphate <=> Glycerone phosphate + D-Glyceraldehyde 3-phosphate. Reaction R01068 (Sama_2756), as in step 7 of module M00003.
5. Glycerone phosphate <=> D-Glyceraldehyde 3-phosphate. Reaction R01015 (Sama_0957), as in step 6 of module M00003.
6. D-Glyceraldehyde 3-phosphate <=> 3-Phospho-D-glyceroyl phosphate. Reaction R01061 (Sama_1806, Sama_1808), as in step 5 of module M00003.
7. 3-Phospho-D-glyceroyl phosphate <=> 3-Phospho-D-glycerate. Reaction R01512 (Sama_2757), as in step 4 of module M00003.
8. 3-Phospho-D-glycerate <=> 2-Phospho-D-glycerate. Reaction R01518 (Sama_0060), as in step 3 of module M00003.
9. 2-Phospho-D-glycerate <=> Phosphoenolpyruvate. Reaction R00658 (Sama_1036), as in step 2 of module M00003.
10. Phosphoenolpyruvate => Pyruvate. ATP + Pyruvate <=> ADP + Phosphoenolpyruvate (R00200, EC 2.7.1.40). Catalysed by pyruvate kinase: Sama_1814.

Further reactions
- alpha-D-Glucose <=> beta-D-Glucose (R01602, EC 5.1.3.3). Catalysed by aldose 1-epimerase: Sama_0535.
- alpha-D-Glucose 6-phosphate <=> beta-D-Glucose 6-phosphate (R02739, EC 5.1.3.15, 5.3.1.9). Catalysed by glucose-6-phosphate 1-epimerase: Sama_2115; glucose-6-phosphate isomerase: Sama_0912.
- alpha-D-Glucose 6-phosphate <=> beta-D-Fructose 6-phosphate (R02740, EC 5.3.1.9). Catalysed by glucose-6-phosphate isomerase: Sama_0912.
- Pyruvate <=> Phosphoenolpyruvate. ATP + Pyruvate + H2O <=> AMP + Phosphoenolpyruvate + Orthophosphate (R00199, EC 2.7.9.2). Catalysed by pyruvate, water dikinase: Sama_2072.
- Acetate => Acetyl-CoA. ATP + Acetate + CoA <=> AMP + Diphosphate + Acetyl-CoA (R00235, EC 6.2.1.1). Catalysed by acetyl-CoA synthetase: Sama_2079.
- Acetaldehyde <=> Acetate. Acetaldehyde + NADP+ + H2O <=> Acetate + NADPH + H+ (R00711, EC 1.2.1.-). Catalysed by aldehyde dehydrogenase: Sama_3435.
- Ethanol <=> Acetaldehyde. Ethanol + NADP+ <=> Acetaldehyde + NADPH + H+ (R00746, EC 1.1.1.2). Catalysed by alcohol dehydrogenase (NADP+): Sama_2709.
- Ethanol <=> Acetaldehyde. Ethanol + NAD+ <=> Acetaldehyde + NADH + H+ (R00754, EC 1.1.1.1). Catalysed by S-(hydroxymethyl)glutathione dehydrogenase / alcohol dehydrogenase: Sama_0004; acetaldehyde dehydrogenase / alcohol dehydrogenase: Sama_1693; alcohol dehydrogenase: Sama_2455.
- D-Glucose 1-phosphate <=> alpha-D-Glucose 6-phosphate (R00959, EC 5.4.2.2). Catalysed by phosphoglucomutase: Sama_1706.
- D-Glucose => alpha-D-Glucose 6-phosphate. Protein N(pi)-phospho-L-histidine + D-Glucose <=> Protein histidine + alpha-D-Glucose 6-phosphate (R02738, EC 2.7.1.199). Catalysed by sugar PTS system EIIA component: Sama_1649; glucose PTS system EIICB or EIICBA component: Sama_1133.
- Salicin => Salicin 6-phosphate. Protein N(pi)-phospho-L-histidine + Salicin <=> Protein histidine + Salicin 6-phosphate (R04394, EC 2.7.1.-). Catalysed by sugar PTS system EIIA component: Sama_1649.
- Arbutin => Arbutin 6-phosphate. Protein N(pi)-phospho-L-histidine + Arbutin <=> Protein histidine + Arbutin 6-phosphate (R05132, EC 2.7.1.-). Catalysed by sugar PTS system EIIA component: Sama_1649.

Compounds on the reference map, across all species
Pyruvate; Acetyl-CoA; D-Glucose; Acetate; Oxaloacetate; Thiamin diphosphate; Phosphoenolpyruvate; Acetaldehyde; D-Fructose 6-phosphate; D-Glucose 1-phosphate; Glycerone phosphate; D-Glyceraldehyde 3-phosphate; (S)-Lactate; 3-Phospho-D-glycerate; beta-D-Glucose; 3-Phospho-D-glyceroyl phosphate; alpha-D-Glucose; D-Fructose 1,6-bisphosphate; Ethanol; 2-Phospho-D-glycerate; alpha-D-Glucose 6-phosphate; 2,3-Bisphospho-D-glycerate; beta-D-Glucose 6-phosphate; Salicin; 2-(alpha-Hydroxyethyl)thiamine diphosphate; Arbutin; Arbutin 6-phosphate; Salicin 6-phosphate; Enzyme N6-(lipoyl)lysine; Enzyme N6-(dihydrolipoyl)lysine; [Dihydrolipoyllysine-residue acetyltransferase] S-acetyldihydrolipoyllysine

Modules complete in this genome
- Glycolysis, core module involving three-carbon compounds (M00002)
- Gluconeogenesis, oxaloacetate => fructose-6P (M00003)
- Pyruvate oxidation, pyruvate => acetyl-CoA (M00307)

Related pathways
- Citrate cycle (TCA cycle); Pentose phosphate pathway; Starch and sucrose metabolism; Pyruvate metabolism; Propanoate metabolism; Carbon fixation by Calvin cycle
